Organism: Ovis aries

Ligands in cell-cell communication lists:
1. CGA (Glycoprotein hormones alpha chain): listed by ConnectomeDB2025; inferred from the human pair; PMID 7919997
2. FN1: listed by ConnectomeDB2025; inferred from the human pair; PMID 11981027
3. GPHA2: listed by ConnectomeDB2025; inferred from the human pair; PMID 12045258
4. GPHB5: listed by ConnectomeDB2025; inferred from the human pair; PMID 16210345
5. TSHB: listed by ConnectomeDB2025; inferred from the human pair; PMID 15571461, 2558651

Receptor: TSHR
Protein name: Thyrotropin receptor